One subsystem of AGORA2 Klebsiella michiganensis FDAARGOS 66, a genome-scale metabolic model of Klebsiella michiganensis FDAARGOS 66, version 2.01: 188 reactions and 102 genes.
Reactions are grouped by the subsystem they have in other AGORA2 strains.

1. Demand for ATP, Cytosolic
   ATP + Water → ADP + proton + hydrogenphosphate  (cytoplasm)

2. DNA replication
   → DNA replication  (cytoplasm)
   Genes: (Klebsiella_michiganensis_FDAARGOS_66__.RAST.CDS.278 or Klebsiella_michiganensis_FDAARGOS_66__.RAST.CDS.2268) and Klebsiella_michiganensis_FDAARGOS_66__.RAST.CDS.3282 and Klebsiella_michiganensis_FDAARGOS_66__.RAST.CDS.6222 and unknown gene and Klebsiella_michiganensis_FDAARGOS_66__.RAST.CDS.2129 and (Klebsiella_michiganensis_FDAARGOS_66__.RAST.CDS.6323 or Klebsiella_michiganensis_FDAARGOS_66__.RAST.CDS.1198) and unknown gene and Klebsiella_michiganensis_FDAARGOS_66__.RAST.CDS.4471 and Klebsiella_michiganensis_FDAARGOS_66__.RAST.CDS.1902 and Klebsiella_michiganensis_FDAARGOS_66__.RAST.CDS.2050 and unknown genes and Klebsiella_michiganensis_FDAARGOS_66__.RAST.CDS.1154 and Klebsiella_michiganensis_FDAARGOS_66__.RAST.CDS.1161 and unknown gene and Klebsiella_michiganensis_FDAARGOS_66__.RAST.CDS.2974 and Klebsiella_michiganensis_FDAARGOS_66__.RAST.CDS.1904 and Klebsiella_michiganensis_FDAARGOS_66__.RAST.CDS.6077 and Klebsiella_michiganensis_FDAARGOS_66__.RAST.CDS.3645 and Klebsiella_michiganensis_FDAARGOS_66__.RAST.CDS.4276 and unknown gene and Klebsiella_michiganensis_FDAARGOS_66__.RAST.CDS.1905

3. Protein biosynthesis
   → Protein biosynthesis  (cytoplasm)
   Genes: Klebsiella_michiganensis_FDAARGOS_66__.RAST.CDS.1441 and Klebsiella_michiganensis_FDAARGOS_66__.RAST.CDS.5703 and Klebsiella_michiganensis_FDAARGOS_66__.RAST.CDS.4266 and unknown gene and (Klebsiella_michiganensis_FDAARGOS_66__.RAST.CDS.3266 or Klebsiella_michiganensis_FDAARGOS_66__.RAST.CDS.1423) and Klebsiella_michiganensis_FDAARGOS_66__.RAST.CDS.5492 and Klebsiella_michiganensis_FDAARGOS_66__.RAST.CDS.2174 and Klebsiella_michiganensis_FDAARGOS_66__.RAST.CDS.5712 and Klebsiella_michiganensis_FDAARGOS_66__.RAST.CDS.1422 and Klebsiella_michiganensis_FDAARGOS_66__.RAST.CDS.1427 and Klebsiella_michiganensis_FDAARGOS_66__.RAST.CDS.2765 and Klebsiella_michiganensis_FDAARGOS_66__.RAST.CDS.1444 and Klebsiella_michiganensis_FDAARGOS_66__.RAST.CDS.1437 and Klebsiella_michiganensis_FDAARGOS_66__.RAST.CDS.1428 and Klebsiella_michiganensis_FDAARGOS_66__.RAST.CDS.5487 and Klebsiella_michiganensis_FDAARGOS_66__.RAST.CDS.1442 and Klebsiella_michiganensis_FDAARGOS_66__.RAST.CDS.1320 and Klebsiella_michiganensis_FDAARGOS_66__.RAST.CDS.1906 and Klebsiella_michiganensis_FDAARGOS_66__.RAST.CDS.6339 and unknown gene and Klebsiella_michiganensis_FDAARGOS_66__.RAST.CDS.1426 and Klebsiella_michiganensis_FDAARGOS_66__.RAST.CDS.1452 and Klebsiella_michiganensis_FDAARGOS_66__.RAST.CDS.3953 and Klebsiella_michiganensis_FDAARGOS_66__.RAST.CDS.1411 and Klebsiella_michiganensis_FDAARGOS_66__.RAST.CDS.2172 and Klebsiella_michiganensis_FDAARGOS_66__.RAST.CDS.1436 and Klebsiella_michiganensis_FDAARGOS_66__.RAST.CDS.1701 and Klebsiella_michiganensis_FDAARGOS_66__.RAST.CDS.5316 and Klebsiella_michiganensis_FDAARGOS_66__.RAST.CDS.1301 and Klebsiella_michiganensis_FDAARGOS_66__.RAST.CDS.1429 and unknown gene and Klebsiella_michiganensis_FDAARGOS_66__.RAST.CDS.1434 and Klebsiella_michiganensis_FDAARGOS_66__.RAST.CDS.1770 and Klebsiella_michiganensis_FDAARGOS_66__.RAST.CDS.1433 and Klebsiella_michiganensis_FDAARGOS_66__.RAST.CDS.1418 and Klebsiella_michiganensis_FDAARGOS_66__.RAST.CDS.472 and Klebsiella_michiganensis_FDAARGOS_66__.RAST.CDS.2958 and Klebsiella_michiganensis_FDAARGOS_66__.RAST.CDS.1445 and Klebsiella_michiganensis_FDAARGOS_66__.RAST.CDS.5488 and unknown gene and Klebsiella_michiganensis_FDAARGOS_66__.RAST.CDS.1431 and Klebsiella_michiganensis_FDAARGOS_66__.RAST.CDS.1769 and Klebsiella_michiganensis_FDAARGOS_66__.RAST.CDS.5490 and Klebsiella_michiganensis_FDAARGOS_66__.RAST.CDS.6215 and Klebsiella_michiganensis_FDAARGOS_66__.RAST.CDS.1440 and Klebsiella_michiganensis_FDAARGOS_66__.RAST.CDS.1420 and unknown gene and Klebsiella_michiganensis_FDAARGOS_66__.RAST.CDS.3647 and Klebsiella_michiganensis_FDAARGOS_66__.RAST.CDS.648 and Klebsiella_michiganensis_FDAARGOS_66__.RAST.CDS.475 and Klebsiella_michiganensis_FDAARGOS_66__.RAST.CDS.2482 and Klebsiella_michiganensis_FDAARGOS_66__.RAST.CDS.1435 and Klebsiella_michiganensis_FDAARGOS_66__.RAST.CDS.1439 and Klebsiella_michiganensis_FDAARGOS_66__.RAST.CDS.1357 and Klebsiella_michiganensis_FDAARGOS_66__.RAST.CDS.2979 and Klebsiella_michiganensis_FDAARGOS_66__.RAST.CDS.1451 and Klebsiella_michiganensis_FDAARGOS_66__.RAST.CDS.2404 and Klebsiella_michiganensis_FDAARGOS_66__.RAST.CDS.2406 and Klebsiella_michiganensis_FDAARGOS_66__.RAST.CDS.1438 and Klebsiella_michiganensis_FDAARGOS_66__.RAST.CDS.3321 and Klebsiella_michiganensis_FDAARGOS_66__.RAST.CDS.1430 and Klebsiella_michiganensis_FDAARGOS_66__.RAST.CDS.1356 and Klebsiella_michiganensis_FDAARGOS_66__.RAST.CDS.1425 and Klebsiella_michiganensis_FDAARGOS_66__.RAST.CDS.1443 and Klebsiella_michiganensis_FDAARGOS_66__.RAST.CDS.5974 and (Klebsiella_michiganensis_FDAARGOS_66__.RAST.CDS.2597 or Klebsiella_michiganensis_FDAARGOS_66__.RAST.CDS.1485) and Klebsiella_michiganensis_FDAARGOS_66__.RAST.CDS.1197 and (Klebsiella_michiganensis_FDAARGOS_66__.RAST.CDS.1038 or Klebsiella_michiganensis_FDAARGOS_66__.RAST.CDS.3433) and Klebsiella_michiganensis_FDAARGOS_66__.RAST.CDS.1432 and Klebsiella_michiganensis_FDAARGOS_66__.RAST.CDS.2173 and unknown gene and Klebsiella_michiganensis_FDAARGOS_66__.RAST.CDS.3996 and Klebsiella_michiganensis_FDAARGOS_66__.RAST.CDS.2407 and Klebsiella_michiganensis_FDAARGOS_66__.RAST.CDS.5489 and Klebsiella_michiganensis_FDAARGOS_66__.RAST.CDS.1319 and Klebsiella_michiganensis_FDAARGOS_66__.RAST.CDS.1702 and (Klebsiella_michiganensis_FDAARGOS_66__.RAST.CDS.2052 or Klebsiella_michiganensis_FDAARGOS_66__.RAST.CDS.3265)

4. RNA transcription
   → RNA transcription  (cytoplasm)
   Genes: Klebsiella_michiganensis_FDAARGOS_66__.RAST.CDS.2176 and unknown gene and Klebsiella_michiganensis_FDAARGOS_66__.RAST.CDS.473 and unknown gene and Klebsiella_michiganensis_FDAARGOS_66__.RAST.CDS.6395 and unknown gene and Klebsiella_michiganensis_FDAARGOS_66__.RAST.CDS.1184 and Klebsiella_michiganensis_FDAARGOS_66__.RAST.CDS.1419 and Klebsiella_michiganensis_FDAARGOS_66__.RAST.CDS.1907 and Klebsiella_michiganensis_FDAARGOS_66__.RAST.CDS.1305 and unknown gene and Klebsiella_michiganensis_FDAARGOS_66__.RAST.CDS.2175 and Klebsiella_michiganensis_FDAARGOS_66__.RAST.CDS.1199

Boundary reactions, cytoplasm, leaves the system: 4-Hydroxy-benzyl alcohol; 5-deoxyribose; 5-Methylthio-D-ribose; Hydroquinone.

Boundary reactions, cytoplasm, both ways: 4,5-dihydroxy-2,3-pentanedione; Produced biomass.

Boundary reactions, extracellular, both ways: (S)-propane-1,2-diol; 1,5-Diaminopentane; meso-2,6-Diaminoheptanedioate; 2-Dehydro-3-deoxy-D-gluconate; 2-Hydroxyphenylacetate; (3,4-dihydroxyphenyl)acetate; 3-Hydroxyphenylacetate; L-cysteate(1-); Acetate; Acetaldehyde; N-acetyl-D-glucosamine; (R)-Acetoin; Adenosine; Adenosylcobalamin; 2-Oxoglutarate; D-alanine; L-alanine; L-alanyl-L-aspartate; L-alanyl-L-glutamine; L-alanyl-L-glutamate; L-alanylglycine; L-alanyl-L-histidine; L-alanyl-L-leucine; L-alanyl-L-threonine; Allantoin; D-Arabinose; L-arabinose; Arbutin; L-arginine; arsenite; arsenate; L-aspartate; butanesulfonate; calcium(2+); Cob(I)alamin; Cob(II)alamin; Cadmium; cellobiose; L-cysteinylglycine; Choline; Citrate; Chloride; Carbon dioxide; Co2+; cytosine; Cu2+; Cyanate; Cytidine; 2-deoxyadenosine; Deoxycytidine; Deoxyguanosine; 2,3-dihydroxicinnamic acid; 3-(2,3-Dihydroxyphenyl)propanoate; Diacetyl; Deoxyinosine; 2-deoxy-D-ribose; Deoxyuridine; Ethanolamine; ethanesulfonate; Ethanol; Fe2+; Fe3+; Ferrichrome; Formate; D-Fructose; L-Fucose 1-phosphate; Fumarate; D-Glucose 6-phosphate; D-Galactose; D-Galactarate; D-Galactonate; galactitol; D-Galacturonate; D-Glucosamine; glycolaldehyde; D-glucose; D-gluconate; D-glucarate(2-); D-glucuronate; L-glutamine; L-glutamate; Glycine; Glycyl-L-asparagine; Glycyl-L-aspartate; glycine betaine; Glycerol; Glycerol 3-phosphate; Gly-Cys; Glycyl-L-glutamine; Glycyl-L-glutamate; Glycylleucine; Glycyl-L-methionine; Glycylphenylalanine; Glycylproline; Glycyl-L-tyrosine; Guanosine; proton; Water; Hexadecanoate (n-C16:0); hexanesulfonate; Hg2+; L-histidine; Hypoxanthine; L-isoleucine; Indole; myo-inositol; Inosine; Isethionic acid; potassium; D-lactate; L-lactate; Lactose; L-leucine; L-lysine; L-malate; Maltose; Maltohexaose; maltotriose; D-Mannose; D-Mannose 6-phosphate; mannotriose (beta-1,4); Melibiose; D-Methionine; L-methionine; L-methionyl-L-alanine; L-methionine-R-sulfoxide; L-Methionine Sulfoxide; magnesium; Mn2+; D-Mannitol; 3-(n-Morpholino)Propanesulfonic Acid; methanesulfonate; Sodium; Ammonium; nickel; NMN; Nitrite; Nitrate; O2; octadecanoate (n-C18:0); Ornithine; oxalate(2-); Lead; L-phenylalanine; Protoheme; hydrogenphosphate; (R)-Pantothenate; Diphosphate; Phenylpropanoate; L-proline.

Boundary reactions, extracellular, both ways: Putrescine; D-ribose; L-Rhamnose; Salicin; D-glucitol; D-serine; L-serine; Siroheme; sulfate; Spermidine; Succinate; Sucrose; sulfoacetate; Taurine; Thiamin; Thymidine; Trehalose; L-tryptophan; thiosulfate(2-); tetradecanoate (n-C14:0); L-tyrosine; uracil; Uridine; L-valine; Xanthine; xanthosine; aldehydo-D-xylose; Zinc.

Genes: Klebsiella_michiganensis_FDAARGOS_66__.RAST.CDS.278, Klebsiella_michiganensis_FDAARGOS_66__.RAST.CDS.2268, Klebsiella_michiganensis_FDAARGOS_66__.RAST.CDS.3282, Klebsiella_michiganensis_FDAARGOS_66__.RAST.CDS.6222, Klebsiella_michiganensis_FDAARGOS_66__.RAST.CDS.2129, Klebsiella_michiganensis_FDAARGOS_66__.RAST.CDS.6323, Klebsiella_michiganensis_FDAARGOS_66__.RAST.CDS.1198, Klebsiella_michiganensis_FDAARGOS_66__.RAST.CDS.4471, Klebsiella_michiganensis_FDAARGOS_66__.RAST.CDS.1902, Klebsiella_michiganensis_FDAARGOS_66__.RAST.CDS.2050, Klebsiella_michiganensis_FDAARGOS_66__.RAST.CDS.1154, Klebsiella_michiganensis_FDAARGOS_66__.RAST.CDS.1161, Klebsiella_michiganensis_FDAARGOS_66__.RAST.CDS.2974, Klebsiella_michiganensis_FDAARGOS_66__.RAST.CDS.1904, Klebsiella_michiganensis_FDAARGOS_66__.RAST.CDS.6077, Klebsiella_michiganensis_FDAARGOS_66__.RAST.CDS.3645, Klebsiella_michiganensis_FDAARGOS_66__.RAST.CDS.4276, Klebsiella_michiganensis_FDAARGOS_66__.RAST.CDS.1905, Klebsiella_michiganensis_FDAARGOS_66__.RAST.CDS.1441, Klebsiella_michiganensis_FDAARGOS_66__.RAST.CDS.5703, Klebsiella_michiganensis_FDAARGOS_66__.RAST.CDS.4266, Klebsiella_michiganensis_FDAARGOS_66__.RAST.CDS.3266, Klebsiella_michiganensis_FDAARGOS_66__.RAST.CDS.1423, Klebsiella_michiganensis_FDAARGOS_66__.RAST.CDS.5492, Klebsiella_michiganensis_FDAARGOS_66__.RAST.CDS.2174, Klebsiella_michiganensis_FDAARGOS_66__.RAST.CDS.5712, Klebsiella_michiganensis_FDAARGOS_66__.RAST.CDS.1422, Klebsiella_michiganensis_FDAARGOS_66__.RAST.CDS.1427, Klebsiella_michiganensis_FDAARGOS_66__.RAST.CDS.2765, Klebsiella_michiganensis_FDAARGOS_66__.RAST.CDS.1444, Klebsiella_michiganensis_FDAARGOS_66__.RAST.CDS.1437, Klebsiella_michiganensis_FDAARGOS_66__.RAST.CDS.1428, Klebsiella_michiganensis_FDAARGOS_66__.RAST.CDS.5487, Klebsiella_michiganensis_FDAARGOS_66__.RAST.CDS.1442, Klebsiella_michiganensis_FDAARGOS_66__.RAST.CDS.1320, Klebsiella_michiganensis_FDAARGOS_66__.RAST.CDS.1906, Klebsiella_michiganensis_FDAARGOS_66__.RAST.CDS.6339, Klebsiella_michiganensis_FDAARGOS_66__.RAST.CDS.1426, Klebsiella_michiganensis_FDAARGOS_66__.RAST.CDS.1452, Klebsiella_michiganensis_FDAARGOS_66__.RAST.CDS.3953, Klebsiella_michiganensis_FDAARGOS_66__.RAST.CDS.1411, Klebsiella_michiganensis_FDAARGOS_66__.RAST.CDS.2172, Klebsiella_michiganensis_FDAARGOS_66__.RAST.CDS.1436, Klebsiella_michiganensis_FDAARGOS_66__.RAST.CDS.1701, Klebsiella_michiganensis_FDAARGOS_66__.RAST.CDS.5316, Klebsiella_michiganensis_FDAARGOS_66__.RAST.CDS.1301, Klebsiella_michiganensis_FDAARGOS_66__.RAST.CDS.1429, Klebsiella_michiganensis_FDAARGOS_66__.RAST.CDS.1434, Klebsiella_michiganensis_FDAARGOS_66__.RAST.CDS.1770, Klebsiella_michiganensis_FDAARGOS_66__.RAST.CDS.1433, Klebsiella_michiganensis_FDAARGOS_66__.RAST.CDS.1418, Klebsiella_michiganensis_FDAARGOS_66__.RAST.CDS.472, Klebsiella_michiganensis_FDAARGOS_66__.RAST.CDS.2958, Klebsiella_michiganensis_FDAARGOS_66__.RAST.CDS.1445, Klebsiella_michiganensis_FDAARGOS_66__.RAST.CDS.5488, Klebsiella_michiganensis_FDAARGOS_66__.RAST.CDS.1431, Klebsiella_michiganensis_FDAARGOS_66__.RAST.CDS.1769, Klebsiella_michiganensis_FDAARGOS_66__.RAST.CDS.5490, Klebsiella_michiganensis_FDAARGOS_66__.RAST.CDS.6215, Klebsiella_michiganensis_FDAARGOS_66__.RAST.CDS.1440, Klebsiella_michiganensis_FDAARGOS_66__.RAST.CDS.1420, Klebsiella_michiganensis_FDAARGOS_66__.RAST.CDS.3647, Klebsiella_michiganensis_FDAARGOS_66__.RAST.CDS.648, Klebsiella_michiganensis_FDAARGOS_66__.RAST.CDS.475, Klebsiella_michiganensis_FDAARGOS_66__.RAST.CDS.2482, Klebsiella_michiganensis_FDAARGOS_66__.RAST.CDS.1435, Klebsiella_michiganensis_FDAARGOS_66__.RAST.CDS.1439, Klebsiella_michiganensis_FDAARGOS_66__.RAST.CDS.1357, Klebsiella_michiganensis_FDAARGOS_66__.RAST.CDS.2979, Klebsiella_michiganensis_FDAARGOS_66__.RAST.CDS.1451, Klebsiella_michiganensis_FDAARGOS_66__.RAST.CDS.2404, Klebsiella_michiganensis_FDAARGOS_66__.RAST.CDS.2406, Klebsiella_michiganensis_FDAARGOS_66__.RAST.CDS.1438, Klebsiella_michiganensis_FDAARGOS_66__.RAST.CDS.3321, Klebsiella_michiganensis_FDAARGOS_66__.RAST.CDS.1430, Klebsiella_michiganensis_FDAARGOS_66__.RAST.CDS.1356, Klebsiella_michiganensis_FDAARGOS_66__.RAST.CDS.1425, Klebsiella_michiganensis_FDAARGOS_66__.RAST.CDS.1443, Klebsiella_michiganensis_FDAARGOS_66__.RAST.CDS.5974, Klebsiella_michiganensis_FDAARGOS_66__.RAST.CDS.2597, Klebsiella_michiganensis_FDAARGOS_66__.RAST.CDS.1485, Klebsiella_michiganensis_FDAARGOS_66__.RAST.CDS.1197, Klebsiella_michiganensis_FDAARGOS_66__.RAST.CDS.1038, Klebsiella_michiganensis_FDAARGOS_66__.RAST.CDS.3433, Klebsiella_michiganensis_FDAARGOS_66__.RAST.CDS.1432, Klebsiella_michiganensis_FDAARGOS_66__.RAST.CDS.2173, Klebsiella_michiganensis_FDAARGOS_66__.RAST.CDS.3996, Klebsiella_michiganensis_FDAARGOS_66__.RAST.CDS.2407, Klebsiella_michiganensis_FDAARGOS_66__.RAST.CDS.5489, Klebsiella_michiganensis_FDAARGOS_66__.RAST.CDS.1319, Klebsiella_michiganensis_FDAARGOS_66__.RAST.CDS.1702, Klebsiella_michiganensis_FDAARGOS_66__.RAST.CDS.2052, Klebsiella_michiganensis_FDAARGOS_66__.RAST.CDS.3265, Klebsiella_michiganensis_FDAARGOS_66__.RAST.CDS.2176, Klebsiella_michiganensis_FDAARGOS_66__.RAST.CDS.473, Klebsiella_michiganensis_FDAARGOS_66__.RAST.CDS.6395, Klebsiella_michiganensis_FDAARGOS_66__.RAST.CDS.1184, Klebsiella_michiganensis_FDAARGOS_66__.RAST.CDS.1419, Klebsiella_michiganensis_FDAARGOS_66__.RAST.CDS.1907, Klebsiella_michiganensis_FDAARGOS_66__.RAST.CDS.1305, Klebsiella_michiganensis_FDAARGOS_66__.RAST.CDS.2175, Klebsiella_michiganensis_FDAARGOS_66__.RAST.CDS.1199

Subsystem: Exchange/demand reaction